A KEGG organism pathway
Organism: Taylorella equigenitalis 14/56 (Prokaryotes > Bacteria > Betaproteobacteria > Taylorella)
Derived from the reference map by orthology, which does not show that the pathway is active here.

Interactions and regulation (reference wiring, genes placed by orthology)
* Key: -> activation, -| inhibition, => induced expression, =| repressed expression, --- binding, -+- dissociation, ..> indirect effect, -/- lost interaction, ... state change.
* iscS -> KUK_0221 [TST]
* iscS -> KUK_0499 [tusA]
* iscS -> KUK_1134 [moeB]

Genes
* iscS (KUK_0505): cysteine desulfurase [K04487; EC 2.8.1.7]
* KUK_0221: putative thiosulfate sulfurtransferase [K01011; EC 2.8.1.1, 2.8.1.2]
* KUK_0499: SirA-like protein [K04085; EC 2.8.1.-]
* mnmA (KUK_0015): tRNA-specific 2-thiouridylase [K00566; EC 2.8.1.13]
* KUK_1134: UBA/THIF-type NAD/FAD binding fold containing protein [K21029; EC 2.7.7.80]
* thiS (KUK_1328): putative thiamin biosynthesis protein ThiS [K03154]

The pathway described above: Sulfur relay system - Taylorella equigenitalis 14/56
KEGG pathway teg04122
Class: Genetic Information Processing > Folding, sorting and degradation

Ubiquitin and ubiquitin-like proteins (Ubls) are signalling messengers that control many cellular functions, such as cell proliferation, apoptosis, and DNA repair. It is suggested that Ub-protein modification evolved from prokaryotic sulfurtransfer systems. Molybdenum cofactor (Moco) and thiamin are sulfur-containing cofactors whose biosynthesis includes a key sulfur transfer step that uses unique sulfur carrier proteins, MoaD and ThiS. Ubiquitin, MoaD, and ThiS are all structurally related proteins whose C-termini are activated through adenylation by homologous E1-like enzymes. s2T biosynthesis may share similar chemistry with Moco and thiamin synthesis. In Saccharomyces cerevisiae, Urm1 and Uba4 function as part of a ubl protein conjugation system, though they have sequence homology to bacterial sulfur-transfer enzymes and the ability to function in sulfur transfer.
